Photobacterium_phosphoreum_S19_bc15__testmultiplegenomes.RAST.fbamodel (TheMEMOLab/SalmonMicrobialGenomeAtlas_SMGA): Cysteine and methionine metabolism
Organism: Photobacterium phosphoreum
17 reactions and 13 genes.
The model file names no subsystems; reactions are grouped by the subsystem or pathway that their identifiers have in BiGG, VMH, KEGG or MetaCyc, so a group may be only a fragment of its pathway.

1. acetyl CoA L serine O acetyltransferase (rxn00423_c0), EC 2.3.1.30
   Acetyl-CoA + L-Serine -> CoA + O-Acetyl-L-serine  (cytosol_0)
   Genes: Photobacterium_phosphoreum_S19_bc15__testmultiplegenomes.RAST.CDS.521

2. O3 acetyl L serine hydrogen sulfide 2 amino 2 carboxyethyltransferase (rxn00649_c0), EC 2.5.1.47, 2.5.1.65
   H2S + O-Acetyl-L-serine -> Acetate + L-Cysteine  (cytosol_0)
   Genes: Photobacterium_phosphoreum_S19_bc15__testmultiplegenomes.RAST.CDS.2684

3. O-Acetyl-L-homoserine succinate-lyase (adding cysteine) (rxn02302_c0), EC 2.5.1.48
   L-Cysteine + O-Acetyl-L-homoserine <-> Acetate + H+ + Cystathionine  (cytosol_0)
   Genes: Photobacterium_phosphoreum_S19_bc15__testmultiplegenomes.RAST.CDS.550

4. RXN-721 (rxn28338_c0)
   L-Cysteine + O-Acetyl-L-homoserine <-> Acetate + H+ + (2R)-2-azaniumyl-4-{[(2R)-2-azaniumyl-2-carboxylatoethyl]sulfanyl}butanoate  (cytosol_0)
   Genes: Photobacterium_phosphoreum_S19_bc15__testmultiplegenomes.RAST.CDS.550

5. O Succinyl L homoserine succinate lyase adding cysteine (rxn15395_c0), EC 2.5.1.48, 4.2.99.9
   L-Cysteine + O-Succinyl-L-homoserine <-> Succinate + H+ + (2R)-2-azaniumyl-4-{[(2R)-2-azaniumyl-2-carboxylatoethyl]sulfanyl}butanoate  (cytosol_0)
   Genes: Photobacterium_phosphoreum_S19_bc15__testmultiplegenomes.RAST.CDS.550

6. L-Cysteine:2-oxoglutarate aminotransferase (rxn00647_c0), EC 2.6.1.1, 2.6.1.3
   2-Oxoglutarate + L-Cysteine <-> L-Glutamate + Mercaptopyruvate  (cytosol_0)
   Genes: Photobacterium_phosphoreum_S19_bc15__testmultiplegenomes.RAST.CDS.2251 or Photobacterium_phosphoreum_S19_bc15__testmultiplegenomes.RAST.CDS.3930

7. Methylthioadenosine methylthioribohydrolase (rxn01021_c0), EC 3.2.2.16, 3.2.2.9
   H2O + 5-Methylthioadenosine <-> Adenine + 5-Methylthio-D-ribose  (cytosol_0)
   Genes: Photobacterium_phosphoreum_S19_bc15__testmultiplegenomes.RAST.CDS.2968 and Photobacterium_phosphoreum_S19_bc15__testmultiplegenomes.RAST.CDS.2968

8. S methyl 5 thioadenosine phosphate S methyl 5 thio alpha D ribosyl transferase (rxn01022_c0), EC 2.4.2.28
   Phosphate + 5-Methylthioadenosine <-> Adenine + methylthioribose-1-phosphate  (cytosol_0)
   Genes: Photobacterium_phosphoreum_S19_bc15__testmultiplegenomes.RAST.CDS.3588

9. S-Adenosyl-L-homocysteine homocysteinylribohydrolase (rxn00143_c0), EC 3.2.2.9
   H2O + S-Adenosyl-homocysteine <-> Adenine + S-Ribosylhomocysteine  (cytosol_0)
   Genes: Photobacterium_phosphoreum_S19_bc15__testmultiplegenomes.RAST.CDS.2968

10. Succinyl-CoA:L-homoserine O-succinyltransferase (rxn01304_c0), EC 2.3.1.46
   Succinyl-CoA + L-Homoserine -> CoA + O-Succinyl-L-homoserine  (cytosol_0)
   Genes: Photobacterium_phosphoreum_S19_bc15__testmultiplegenomes.RAST.CDS.630

11. O4 succinyl L homoserine hydrogen sulfide S 3 amino 3 carboxypropyltransferase (rxn05957_c0), EC 2.5.1.-, 2.5.1.48
   H2S + O-Succinyl-L-homoserine -> Succinate + Homocysteine  (cytosol_0)
   Genes: Photobacterium_phosphoreum_S19_bc15__testmultiplegenomes.RAST.CDS.550

12. 5 Methyltetrahydropteroyltri L glutamate L homocysteine S methyltransferase (rxn03052_c0), EC 2.1.1.14
   Homocysteine + 5-Methyltetrahydropteroyltri-L-glutamate <-> L-Methionine + Tetrahydropteroyltri-L-glutamate  (cytosol_0)
   Genes: Photobacterium_phosphoreum_S19_bc15__testmultiplegenomes.RAST.CDS.1494

13. ATP L methionine S adenosyltransferase (rxn00126_c0), EC 2.5.1.6
   H2O + ATP + L-Methionine -> Phosphate + PPi + S-Adenosyl-L-methionine + H+  (cytosol_0)
   Genes: Photobacterium_phosphoreum_S19_bc15__testmultiplegenomes.RAST.CDS.780

14. L-methionine:oxidized-thioredoxin S-oxidoreductase (rxn06077_c0), EC 1.8.4.13, 1.8.4.14
   H2O + L-Methionine + trdox <-> L-Methionine S-oxide + trdrd  (cytosol_0)
   Genes: Photobacterium_phosphoreum_S19_bc15__testmultiplegenomes.RAST.CDS.3118 or Photobacterium_phosphoreum_S19_bc15__testmultiplegenomes.RAST.CDS.1909

15. 5-Methyltetrahydrofolate:L-homocysteine S-methyltransferase (rxn00693_c0), EC 2.1.1.13
   Homocysteine + 5-Methyltetrahydrofolate <-> L-Methionine + Tetrahydrofolate  (cytosol_0)
   Genes: Photobacterium_phosphoreum_S19_bc15__testmultiplegenomes.RAST.CDS.632

16. O Succinyl L homoserine succinate lyase deaminating 2 oxobutanoate forming (rxn00740_c0), EC 2.5.1.48, 4.3.1.-
   H2O + O-Succinyl-L-homoserine -> NH3 + Succinate + H+ + 2-Oxobutyrate  (cytosol_0)
   Genes: Photobacterium_phosphoreum_S19_bc15__testmultiplegenomes.RAST.CDS.550

17. S-Adenosyl-L-homocysteine hydrolase (rxn00141_c0), EC 3.3.1.1
   S-Adenosyl-homocysteine + H2O -> Homocysteine + Adenosine  (cytosol_0)
   Genes: unknown gene

Genes: Photobacterium_phosphoreum_S19_bc15__testmultiplegenomes.RAST.CDS.521, Photobacterium_phosphoreum_S19_bc15__testmultiplegenomes.RAST.CDS.2968, Photobacterium_phosphoreum_S19_bc15__testmultiplegenomes.RAST.CDS.2684, Photobacterium_phosphoreum_S19_bc15__testmultiplegenomes.RAST.CDS.3588, Photobacterium_phosphoreum_S19_bc15__testmultiplegenomes.RAST.CDS.550, Photobacterium_phosphoreum_S19_bc15__testmultiplegenomes.RAST.CDS.1494, Photobacterium_phosphoreum_S19_bc15__testmultiplegenomes.RAST.CDS.780, Photobacterium_phosphoreum_S19_bc15__testmultiplegenomes.RAST.CDS.2251, Photobacterium_phosphoreum_S19_bc15__testmultiplegenomes.RAST.CDS.3930, Photobacterium_phosphoreum_S19_bc15__testmultiplegenomes.RAST.CDS.3118, Photobacterium_phosphoreum_S19_bc15__testmultiplegenomes.RAST.CDS.1909, Photobacterium_phosphoreum_S19_bc15__testmultiplegenomes.RAST.CDS.632, Photobacterium_phosphoreum_S19_bc15__testmultiplegenomes.RAST.CDS.630